UDP-N-acetyl-alpha-D-glucosamine biosynthesis in Ureibacillus manganicus DSM 26584

Class: Nucleotide-sugar biosynthesis. Proteins placed by automatic annotation (unreviewed entries).

Sub-pathway: UDP-N-acetyl-alpha-D-glucosamine from N-acetyl-alpha-D-glucosamine 1-phosphate
Step 1 of 1: UDP-N-acetylglucosamine diphosphorylase (EC 2.7.7.23); glucosamine-1-phosphate N-acetyltransferase (EC 2.3.1.157). Genes: glmU (CD29_16695, A0A0A3HVU3)
  N-acetyl-alpha-D-glucosamine 1-phosphate + UTP + H(+) = UDP-N-acetyl-alpha-D-glucosamine + diphosphate [RHEA:13509]
  alpha-D-glucosamine 1-phosphate + acetyl-CoA = N-acetyl-alpha-D-glucosamine 1-phosphate + CoA + H(+) [RHEA:13725]
